One subsystem of Path2Models BMID000000141580, a genome-scale metabolic model of Debaryomyces hansenii (strain ATCC 36239 / CBS 767 / JCM 1990 / NBRC 0083 / IGC 2968): 1 reaction and 1 gene.
The model assigns no subsystems; reactions are grouped by the KEGG pathway of their KEGG reaction, so a group may be only a fragment of its pathway. Arrows are two-way because the pipeline did not curate directions.

1. salicylate,NADH:oxygen oxidoreductase (1-hydroxylating, decarboxylating), EC 1.14.13.1
   2 H(+) + NADH(2-) + salicylate + dioxygen <=> CO(2) + catechol + H2O + NAD(+)  (intracellular)
   Genes: DEHA2F17820g

Subsystem: Dioxin degradation